7-cyano-7-deazaguanine biosynthesis in Xanthomonas populi

Class: Purine metabolism. Proteins placed by automatic annotation (unreviewed entries).

Member: 6-carboxytetrahydropterin synthase (EC 4.1.2.50). Genes: queD (XpopCFBP1817_04735, A0A2S7EXK6)
  7,8-dihydroneopterin 3'-triphosphate + H2O = 6-carboxy-5,6,7,8-tetrahydropterin + triphosphate + acetaldehyde + 2 H(+) [RHEA:27966]
Member: 7-carboxy-7-deazaguanine synthase (EC 4.3.99.3). Genes: queE (XpopCFBP1817_03705, A0A2S7EZG3)
  6-carboxy-5,6,7,8-tetrahydropterin + H(+) = 7-carboxy-7-carbaguanine + NH4(+) [RHEA:27974]
Member: 7-cyano-7-deazaguanine synthase (EC 6.3.4.20). Genes: queC (XpopCFBP1817_20435, A0A2S7E2C2)
  7-carboxy-7-carbaguanine + NH4(+) + 2 ATP = 7-cyano-7-carbaguanine + 2 AMP + 2 diphosphate + 2 H(+) [RHEA:27982]
